EMBL GEMs Gordonia polyisoprenivorans VH2, a genome-scale metabolic model of Gordonia polyisoprenivorans VH2: subsystems with one or two reactions
The model file names no subsystems; reactions are grouped by the subsystem or pathway that their identifiers have in BiGG, VMH, KEGG or MetaCyc, so a group may be only a fragment of its pathway.

Benzoate degradation
- Coenzyme A + 3-Oxoadipyl-CoA => Acetyl-CoA + Succinyl-CoA in the cytosol. 3-oxoadipyl-CoA thiolase (EC 2.3.1.174), encoded by GPOL_RS20245 [WP_014361320_1].

Urea cycle and metabolism of amino groups
- 4-Aminobutanal + H2O + Nicotinamide adenine dinucleotide phosphate => 4-Aminobutanoate + 2 H+ + Nicotinamide adenine dinucleotide phosphate - reduced in the cytosol. 4-Aminobutyraldehyde:NAD+ oxidoreductase (EC 1.2.1.3), encoded by exaC [WP_006369113_1].

Aminosugars metabolism
- N-Acetyl-D-glucosamine 6-phosphate <=> N-Acetyl-D-glucosamine 1-phosphate in the cytosol. Phosphoacetylglucosamine mutase (EC 5.4.2.3), encoded by glmM [WP_014359469_1].

Nucleotides and nucleic acids
- ATP + Deoxycytidine => ADP + DCMP + H+ in the cytosol. Deoxycytidine kinase (EC 2.7.1.145, 2.7.1.213, 2.7.1.74), no gene assigned.
- 2 H2O + O2 + Urate => Allantoin + CO2 + Hydrogen peroxide in the cytosol. Uricase (EC 1.7.3.3), encoded by uraH [WP_014359574_1] or (uraH [WP_014359574_1] and uraD [WP_014359575_1] and hpxO [WP_014360593_1] and GPOL_RS18210 [WP_014361006_1]).

Nucleotide Metabolism
- AMP + Inorganic triphosphate <=> ADP + Diphosphate in the cytosol. Adenylate kinase (Inorganic triphosphate) (EC 2.7.4.3), encoded by GPOL_RS17745 [WP_014360943_1].
- ATP + Ammonium + UTP => ADP + CTP + 2 H+ + Phosphate in the cytosol. CTP synthase  NH3 (EC 6.3.4.2), encoded by WP_081484749.1.

Purine synthesis
- Adenosine + GTP => AMP + GDP + H+ in the cytosol. Adenosine kinase, encoded by WP_014360383.1.
- Adenosine + DGTP => AMP + DGDP + H+ in the cytosol. Adenosine kinase, encoded by WP_014360383.1.

Transport of unknown mechanism
- Acetamide [extracellular space] <=> Acetamide [cytosol]. Acetamide transport, extracellular, no gene assigned.

Thiamine metabolism
- 5-amino-1-(5-phospho-D-ribosyl)imidazole + 2 H+ => 4-Amino-5-hydroxymethyl-2-methylpyrimidine + Glycolaldehyde + Phosphate in the cytosol. 4 amino 5 hydroxymethyl 2 methylpyrimidine synthetase, encoded by thiC [WP_014358824_1].

IMP Biosynthesis
- 5-amino-1-(5-phospho-D-ribosyl)imidazole + CO2 <=> 5-amino-1-(5-phospho-D-ribosyl)imidazole-4-carboxylate + H+ in the cytosol. Phosphoribosylaminoimidazole carboxylase (EC 4.1.1.21), encoded by purE [WP_006367430_1] and GPOL_RS08675 [WP_020171683_1].

Ubiquinone Biosynthesis
- 2-Demethylmenaquinone 8 + S-Adenosyl-L-methionine + H+ => S-Adenosyl-L-homocysteine + Menaquinol 8 in the cytosol. S-adenosylmethione:2-demthylmenaquinone methyltransferase (menaquinone 8), encoded by GPOL_RS05830 [WP_014359131_1].

Alternate Carbon and Nitrogen source, Amines and Polyamines Metabolism
- Betaine aldehyde + H2O + Nicotinamide adenine dinucleotide phosphate => Glycine betaine + 2 H+ + Nicotinamide adenine dinucleotide phosphate - reduced in the cytosol. Betaine-aldehyde dehydrogenase (EC 1.2.1.8), encoded by GPOL_RS01410 [WP_014358383_1].
- H2O + Choline sulfate => Choline + H+ + Sulfate in the cytosol. CHOLINE-SULFATASE-RXN (EC 3.1.6.6), encoded by WP_043456349.1.

Aromatic Compound degradation
- H2O + Nicotinamide adenine dinucleotide + Benzaldehyde => 2 H+ + Nicotinamide adenine dinucleotide - reduced + Benzoate in the cytosol. Benzaldehyde dehydrogenase (EC 1.2.1.29), encoded by WP_085950250.1.

Aromatic Compounds Degradation, Toluene Pathway
- O2 + Catechol => 2-Hydroxymuconate semialdehyde in the cytosol. Catechol 2 3 dioxygenase (EC 1.13.11.2), encoded by hpaD [WP_006372888_1].
- H2O + 2-Hydroxymuconate semialdehyde => Formate + 2 H+ + 2-Oxopent-4-enoate in the cytosol. 2 hydroxymuconic semi aldehyde (EC 3.7.1.9), encoded by GPOL_RS17615 [WP_014360931_1].

Pyrimidine metabolism
- CTP + H+ + H2O => Ammonium + UTP in the cytosol. DCTP deaminase (EC 3.5.4.13), encoded by dcd [WP_014361808_1].

Secondary transporters
- 2-Dehydro-3-deoxy-D-gluconate [extracellular space] + H+ [extracellular space] <=> 2-Dehydro-3-deoxy-D-gluconate [cytosol] + H+ [cytosol]. 2-dehydro-3-deoxy-D-gluconate transport via proton symport, reversible, no gene assigned.
- H+ [extracellular space] + D-Sorbitol [extracellular space] => H+ [cytosol] + D-Sorbitol [cytosol]. D sorbitol transport in via proton symport, no gene assigned.

Folate biosynthesis
- Dihydroneopterin => Glycolaldehyde + 2 Amino 4 hydroxy 6 hydroxymethyl 7 8 dihydropteridine in the cytosol. Dihydroneopterin aldolase, no gene assigned.

UTP/CTP de novo Synthesis
- (S)-Dihydroorotate + Menaquinone 6 <=> Orotate + Menaquinol 6 in the cytosol. DHORD3 (EC 1.3.3.1), encoded by GPOL_RS11865 [WP_014360011_1].

Phenylacetyl-CoA pathway
- Coenzyme A + 2 H2O + 1,2-Dihydroxy-1,2-dihydrophenylacetyl-CoA => (3S)-3-Hydroxyadipyl-CoA + Acetyl-CoA + H+ + H2 in the cytosol. 1,2-Dihydroxy-1,2-dihydrophenylacetyl-CoA Hydratase/Isomerase/Ketothiolase complex, encoded by GPOL_RS20245 [WP_014361320_1] and GPOL_RS20930 [WP_014361426_1] and paaZ [WP_014361430_1].

Riboflavin metabolism
- GTP + 3 H2O => Formate + 2 H+ + Diphosphate + 2 5 Diamino 6 hydroxy 4 5 phosphoribosylamino pyrimidine in the cytosol. GTP cyclohydrolase II, encoded by GPOL_RS11340 [WP_014359934_1] or GPOL_RS25785 [WP_014362216_1].
- H+ + H2O + 2 5 Diamino 6 hydroxy 4 5 phosphoribosylamino pyrimidine => 5-Amino-6-(5'-phosphoribosylamino)uracil + Ammonium in the cytosol. Diaminohydroxyphosphoribosylaminopyrimidine deaminase, encoded by ribD [WP_014359932_1].

Photosynthesis
- H+ + Nicotinamide adenine dinucleotide phosphate + 2 Reduced ferredoxin <=> Nicotinamide adenine dinucleotide phosphate - reduced + 2 Oxidized ferredoxin in the cytosol. Ferredoxin---NADP+ reductase (EC 1.18.1.2), no gene assigned.
- H+ + Nicotinamide adenine dinucleotide phosphate - reduced + 0.5 O2 => H2O + Nicotinamide adenine dinucleotide phosphate in the cytosol. Mehler reaction (EC 1.6.3.2), encoded by GPOL_RS12730 [WP_014360158_1].

One carbon pool by folate
- 5,6,7,8-Tetrahydrofolate + S Aminomethyldihydrolipoylprotein => 5,10-Methylenetetrahydrofolate + Ammonium + Dihydrolipolprotein in the cytosol. Glycine cleavage complex (EC 2.1.2.10), encoded by GPOL_RS01340 [WP_006369076_1] or gcvT [WP_014360389_1].

Glucan Metabolism
- 3 H2O + Beta-1,3/1,4-glucan (Barley, n=4, Glc beta1->3,4 Glc) => 4 D-Glucose in the cytosol. Glucan hydrolysis by beta-1,4- and beta-1,3 glucosidase, encoded by GPOL_RS14640 [WP_014360456_1].
- 5 H2O + Beta-1,3/1,4-glucan (Barley, n=6, Glc beta1->3,4 Glc) => 6 D-Glucose in the cytosol. Glucan hydrolysis by beta-1,4- and beta-1,3 glucosidase, encoded by GPOL_RS14640 [WP_014360456_1].

Glyoxylate Metabolism
- ATP + (R)-Glycerate => 3-Phospho-D-glycerate + ADP + H+ in the cytosol. Glycerate kinase (EC 2.7.1.31), encoded by GPOL_RS14175 [WP_014360384_1].

Glutathione metabolism
- 2 Reduced glutathione + Hydrogen peroxide => Oxidized glutathione + 2 H2O in the cytosol. Glutathione peridoxase (EC 1.11.1.9), encoded by GPOL_RS22525 [WP_006367966_1] or GPOL_RS21090 [WP_014361455_1].

Terpenoid backbone biosynthesis
- Hydroxymethylglutaryl CoA => Acetoacetate + Acetyl-CoA in the cytosol. Hydroxymethylglutaryl-CoA lyase (EC 4.1.3.4), encoded by GPOL_RS16385 [WP_014360736_1].

ICIT transport
- H+ [extracellular space] + Isocitrate [extracellular space] <=> H+ [cytosol] + Isocitrate [cytosol]. Isocitrate transport inout via proton symport, encoded by GPOL_RS22440 [WP_014361669_1].

Channel-type facilitator
- Potassium [cytosol] + H+ [extracellular space] => H+ [cytosol] + Potassium [extracellular space]. Potassium transport out via proton antiport, encoded by mnhG [WP_006372425_1] or GPOL_RS04115 [WP_006372428_1] or GPOL_RS04120 [WP_006372429_1] or GPOL_RS04125 [WP_014358836_1].
- Nitrite [cytosol] => Nitrite [extracellular space]. Nitrite transport, extracellular, encoded by WP_014360813.1.

Laminarine Metabolism
- H2O + Laminaribiose => 2 D-Glucose in the cytosol. Laminaribiase, encoded by GPOL_RS14640 [WP_014360456_1].

Inositol phosphate metabolism
- D-Glucose 6-phosphate => 1D-myo-Inositol 1-phosphate in the cytosol. Myo Inositol 1 phosphate synthase (EC 5.5.1.4), encoded by GPOL_RS24705 [WP_006373172_1].

1 2 Propanediol Catabolism
- Coenzyme A + Nicotinamide adenine dinucleotide + Propanal <=> H+ + Nicotinamide adenine dinucleotide - reduced + Propanoyl-CoA in the cytosol. Methylmalonate-semialdehyde dehydrogenase (propanol) (EC 1.2.1.87), encoded by GPOL_RS18790 [WP_006368411_1].

Inositol Metabolism
- Coenzyme A + Malonate semialdehyde + Nicotinamide adenine dinucleotide => Acetyl-CoA + CO2 + Nicotinamide adenine dinucleotide - reduced in the cytosol. Methylmalonate-semialdehyde dehydrogenase (malonic semialdehyde) (EC 1.2.1.27), encoded by GPOL_RS18790 [WP_006368411_1] or GPOL_RS04420 [WP_014358889_1].

Sugar Metabolism
- Maltoheptaose => Maltooligosyltrehalose in the cytosol. MOTS, encoded by treY [WP_014360323_1].
- H2O + Maltooligosyltrehalose => Maltopentaose + Trehalose in the cytosol. MOTH, encoded by treZ [WP_081484786_1].

Energy Metabolism
- 3 H+ [cytosol] + Nicotinamide adenine dinucleotide - reduced [cytosol] + Ubiquinone [cytosol] => Nicotinamide adenine dinucleotide [cytosol] + 2 H+ [extracellular space] + Ubiquinol [cytosol]. NADH dehydrogenase, encoded by GPOL_RS26555 [WP_081484795_1].
- Flavin adenine dinucleotide reduced + Ubiquinone => Flavin adenine dinucleotide oxidized + Ubiquinol in the cytosol. Succinate dehydrogenase cytochrome b, encoded by GPOL_RS04610 [WP_014358912_1].

NAD Metabolism
- ATP + Deamino-NAD+ + L-Glutamine + H2O => AMP + L-Glutamate + H+ + Nicotinamide adenine dinucleotide + Diphosphate in the cytosol. Nicotinate-mononucleotide adenylyltransferase (EC 6.3.5.1), encoded by GPOL_RS20285 [WP_006368159_1] or GPOL_RS13130 [WP_014360221_1].
- H2O + NMN => Phosphate + N Ribosylnicotinamide C11H15N2O5 in the cytosol. Nicotinamide ribonucleotide phosphohydrolase (EC 3.1.3.5), no gene assigned.

Nicotinate and nicotinamide metabolism
- H+ + Nicotinate + 5-Phospho-alpha-D-ribose 1-diphosphate => Nicotinate D-ribonucleotide + Diphosphate in the cytosol. NAPRTase (EC 2.4.2.11), encoded by WP_006371575.1.

Other
- H+ + Ammonia <=> Ammonium in the cytosol. Ammomnium proton dissociation, spontaneous (no gene).

Biomass and maintenance functions
- ATP + H2O => ADP + H+ + Phosphate in the cytosol. Nucleoside-triphosphatase (ATP) (EC 3.6.4.9), encoded by dnaK [WP_006369917_1] or GPOL_RS04260 [WP_014358862_1] or rsgA [WP_014360884_1].
- ATP + H2O => ADP + H+ + Phosphate in the cytosol. ATP maintenance requirement (EC 3.6.1.15, 3.6.1.3, 3.6.1.5), spontaneous (no gene).

Nitrite metabolism
- Nitrate + Reduced thioredoxin => H2O + Nitrite + Oxidized thioredoxin in the cytosol. NTRARz, encoded by GPOL_RS10635 [WP_014359835_1].

Gluconeogenesis
- H+ + Pyruvate + Lipoamide => CO2 + S-Acetyldihydrolipoamide in the cytosol. Pyruvate dehydrogenase (lipoamide) (EC 1.2.4.1), encoded by lpdA [WP_014358914_1].
- Coenzyme A + S-Acetyldihydrolipoamide <=> Acetyl-CoA + Dihydrolipoamide in the cytosol. Pyruvate dehydrogenase (dihydrolipoamide) reversible (EC 2.3.1.12), no gene assigned.

Respiration
- ATP + Diphosphate => ADP + Inorganic triphosphate in the cytosol. Polyphosphate kinase, encoded by GPOL_RS04725 [WP_014358933_1] or GPOL_RS15010 [WP_014360512_1].
- ATP + Phosphate => ADP + Diphosphate in the cytosol. Polyphosphate kinase, encoded by GPOL_RS04725 [WP_014358933_1].

CoA Biosynthesis
- D-4'-Phosphopantothenate + ATP + L-Cysteine => N-((R)-4-Phosphopantothenoyl)-L-cysteine + AMP + H+ + Diphosphate in the cytosol. 4'-Phosphopantothenate:L-cysteine ligase (EC 6.3.2.5), encoded by coaBC [WP_006370264_1].

Vitamin B6 metabolism
- O2 + Pyridoxine => Hydrogen peroxide + Pyridoxal in the cytosol. Pyridoxine oxidase (EC 1.4.3.5), encoded by WP_014361245.1.

Pyridoxine Metabolism
- 2 Hydrogen peroxide + Pyridoxamine => 2 H2O + Ammonium + 0.5 O2 + Pyridoxal in the cytosol. Pyridoxal oxidase (EC 1.4.3.5), encoded by WP_014361245.1.

Nucleotides
- ATP + H+ + Sulfate => Adenosine 5'-phosphosulfate + Diphosphate in the cytosol. Sulfate adenylyltransferase (EC 2.7.7.4), encoded by cysC [WP_043456724_1] and cysD [WP_079928759_1].

Cofactor Metabolism
- Isochorismate + Succinic semialdehyde => 2-Succinyl-6-hydroxy-2,4-cyclohexadiene-1-carboxylate + Pyruvate in the cytosol. SHCHCS, encoded by menD [WP_081484716_1].
- Fe2+ + Sirohydrochlorin 2 => 2 H+ + Siroheme in the cytosol. SHCHF2, encoded by cobA [WP_014359775_1].

Oxidoreduction of electron transfer metabolites
- H+ + Nicotinamide adenine dinucleotide phosphate - reduced + Succinyl-CoA <=> Coenzyme A + Nicotinamide adenine dinucleotide phosphate + Succinic semialdehyde in the cytosol. Succinyl-coA reductase (NADPH) (EC 1.2.1.76), encoded by GPOL_RS22095 [WP_014361606_1].

Cofactor and Prosthetic Group Metabolism
- Hydrogen peroxide + Reduced thioredoxin => 2 H2O + Oxidized thioredoxin in the cytosol. Hydrogen peroxide reductase (thioredoxin) (EC 1.11.1.16), encoded by GPOL_RS21090 [WP_014361455_1] or (trxA [WP_006368605_1] and bcp [WP_006371213_1]) or (bcp [WP_006371213_1] and trxA [WP_014361789_1]).

Tryptophan metabolism
- 2-Oxoglutarate + L-Tryptophan <=> L-Glutamate + Indolepyruvate in the cytosol. Tryptophan transaminase (EC 2.6.1.27), encoded by GPOL_RS06920 [WP_014359316_1] or GPOL_RS22105 [WP_014361607_1] or GPOL_RS16240 [WP_043456608_1].

UREA CYCLE
- 2 H+ + H2O + Urea => CO2 + 2 Ammonium in the cytosol. Urease (EC 3.5.1.5), encoded by GPOL_RS25640 [WP_014362194_1] and GPOL_RS25645 [WP_014362195_1] and GPOL_RS25650 [WP_014362196_1].

Xylan Metabolism
- 2 H2O + Xylotriose <=> 3 D-Xylose in the cytosol. Exo-xylosidase, encoded by GPOL_RS14640 [WP_014360456_1].
- H2O + Xylobiose <=> 2 D-Xylose in the cytosol. Exo-xylosidase, encoded by GPOL_RS14640 [WP_014360456_1].